L-histidine biosynthesis

Organism: Thellungiella parvula
Source: TparvulaCyc enzyme list, placed on PMN pathways by enzyme name (computationally predicted pathway/genome database)

Reactions in order:
1. ATP + 5-phospho-α-D-ribose 1-diphosphate <=> 1-(5-phospho-β-D-ribosyl)-ATP + diphosphate (EC 2.4.2.17; ATPPHOSPHORIBOSYLTRANS-RXN)
   enzyme: ATP phosphoribosyltransferase, encoded by TP1G08400, TP2G05490
2. 1-(5-phospho-β-D-ribosyl)-ATP + H2O => 1-(5-phospho-β-D-ribosyl)-AMP + diphosphate + H+ (EC 3.6.1.31; HISTPRATPHYD-RXN)
   enzyme: phosphoribosyl-ATP pyrophosphatase, encoded by TP1G27580
3. 1-(5-phospho-β-D-ribosyl)-AMP + H2O => 1-(5-phospho-β-D-ribosyl)-5-[(5-phosphoribosylamino)methylideneamino]imidazole-4-carboxamide (EC 3.5.4.19; HISTCYCLOHYD-RXN)
   enzyme: phosphoribosyl-AMP cyclohydrolase, encoded by TP1G27580
4. 1-(5-phospho-β-D-ribosyl)-5-[(5-phosphoribosylamino)methylideneamino]imidazole-4-carboxamide => phosphoribulosylformimino-AICAR-phosphate (EC 5.3.1.16; PRIBFAICARPISOM-RXN)
   enzyme: 1-(5-phosphoribosyl)-5-[(5-phosphoribosylamino)methylideneamino]imidazole-4-carboxamide isomerase, encoded by TP4G18450
5. phosphoribulosylformimino-AICAR-phosphate + L-glutamine => H+ + L-glutamate + D-erythro-1-(imidazol-4-yl)-glycerol 3-phosphate + 5-amino-1-(5-phospho-D-ribosyl)imidazole-4-carboxamide (EC 4.3.2.10; GLUTAMIDOTRANS-RXN)
   enzyme: imidazole glycerol phosphate synthase, encoded by TP7G24850
6. D-erythro-1-(imidazol-4-yl)-glycerol 3-phosphate => 3-(imidazol-4-yl)-2-oxopropyl phosphate + H2O (EC 4.2.1.19; IMIDPHOSDEHYD-RXN)
   enzyme: imidazoleglycerol-phosphate dehydratase, encoded by TP3G20190, TP7G13050
7. 3-(imidazol-4-yl)-2-oxopropyl phosphate + L-glutamate <=> L-histidinol phosphate + 2-oxoglutarate (EC 2.6.1.9; HISTAMINOTRANS-RXN)
   enzyme: histidinol-phosphate aminotransferase, encoded by TP5G26990
8. L-histidinol phosphate + H2O => histidinol + phosphate (EC 3.1.3.15; HISTIDPHOS-RXN; location: periplasm (sensu Gram-negative Bacteria), cytosol)
   enzyme: histidinol-phosphatase, encoded by TP7G36700
9. histidinol + NAD+ <=> H+ + histidinal + NADH (EC 1.1.1.23; HISTOLDEHYD-RXN)
   enzyme: histidinol dehydrogenase, encoded by TP2G26950
10. histidinal + NAD+ + H2O => 2 H+ + L-histidine + NADH (EC 1.1.1.23; HISTALDEHYD-RXN)
   enzyme: histidinal dehydrogenase, encoded by TP2G26950

Genes (10): TP1G08400, TP2G05490, TP1G27580, TP4G18450, TP7G24850, TP3G20190, TP7G13050, TP5G26990, TP7G36700, TP2G26950

Identifier: HISTSYN-PWY
Pathway class: L-histidine Biosynthesis
Linked pathways: 5-amino-1-(5-phospho-D-ribosyl)imidazole-4-carboxamide -> Inosine-5'-phosphate Biosynthesis; 5-phospho-α-D-ribose 1-diphosphate -> PRPP biosynthesis
Evidence in the reference record: experimental

Summary (from the reference record of this pathway):
The pathway in plants is essentially the same as that operating in microorganisms. However, there are a few noteworthy differences between the plant enzymes and the microbial enzymes: 1) the second and third steps are catalyzed by a single bifunctional enzyme in plants. 2) the fifth step, conversion of phosphoribulosylformimino-AICAR-phosphate (BBM III) to D-erythro-1-(imidazol-4-yl)-glycerol 3-phosphate (IGP) and 5-amino-1-(5-phospho-D-ribosyl)imidazole-4-carboxamide (AICAR), requires two catalytic functions, including the transfer of an amide from L-glutamine, and a cyclization reaction. In prokaryotes, these two catalytic activities are encoded by two genes whose proteins form a complex. In yeast and plants, this conversion is catalyzed by a bifunctional enzyme. 3) like the yeast enzyme but unlike the E. coli enzyme, the plant imidazoleglycerol-phosphate dehydratase is a monofunctional enzyme lacking the histidinol phosphatase activity. In all organisms operating the pathway, the enzyme catalyzing the first step is feedback-inhibited by L-histidine. In plants, the entire pathway is located inside the chloroplast. Plant histidine biosynthesis has been recently reviewed in [PMID 16547652]. The overall level of histidine present in Arabidopsis plants seems to be controlled by the activity of the first enzyme in the pathway because overexpression of either AT1G58080 or AT1G09795 increases the total free histidine content measured in the rosette leaves of Arabidopsis plants. Meanwhile, overexpression of seven downstream genes in the pathway fails to increase the histidine levels [PMID 19486323].
